Lipopolysaccharide biosynthesis in Desulfuromusa kysingii

Class: Bacterial outer membrane biogenesis. Proteins placed by automatic annotation (unreviewed entries).

Member: 3-deoxy-8-phosphooctulonate synthase (EC 2.5.1.55). Genes: kdsA (SAMN05660420_01616, A0A1H3ZNY4)
  D-arabinose 5-phosphate + phosphoenolpyruvate + H2O = 3-deoxy-alpha-D-manno-2-octulosonate-8-phosphate + phosphate [RHEA:14053]
